Photosystem I in Melittangium boletus DSM 14713

Genome GCF_002305855.1 (Myxococcota); 2 of 17 orthologous groups present.

- Ycf3, Photosystem I assembly protein Ycf3, contains TPR repeats (COG5713): MEBOL_RS09055 (WP_095977041.1, 840 aa), MEBOL_RS17325 (WP_095978479.1, 1206 aa), MEBOL_RS17860 (WP_095978574.1, 808 aa), MEBOL_RS18900 (WP_095978749.1, 259 aa), MEBOL_RS21230 (WP_095979158.1, 261 aa)
- Ycf37, Photosystem I assembly protein Ycf37, contains TPR repeats (COG5714): MEBOL_RS09200 (WP_245919597.1, 1146 aa), MEBOL_RS20220 (WP_095978975.1, 994 aa), MEBOL_RS36795 (WP_095981779.1, 396 aa)
Not found in this genome: PsaA (COG5701), PsaB (COG5702), PsaC (COG5703), PsaD (COG5704), PsaE (COG5705), PsaF (COG5706), PsaI (COG5707), PsaJ (COG5708), PsaK (COG5709), PsaL (COG5710), PsaM (COG5711), Ycf4 (COG5712), Ycf33 (COG5715), LHCA5 (COG5743), PsaX (COG5745)
